L-valine degradation in Colius striatus

Class: Amino-acid degradation. Proteins placed by automatic annotation (unreviewed entries).

Member: 3-hydroxyisobutyrate dehydrogenase (EC 1.1.1.31). Genes: N325_02963 (A0A091K736)
  3-hydroxy-2-methylpropanoate + NAD(+) = 2-methyl-3-oxopropanoate + NADH + H(+) [RHEA:17681]
Member: 3-hydroxyisobutyryl-CoA hydrolase (EC 3.1.2.4). Genes: N325_05802 (A0A091JU45)
  3-hydroxy-2-methylpropanoyl-CoA + H2O = 3-hydroxy-2-methylpropanoate + CoA + H(+) [RHEA:20888]
